One subsystem of EMBL GEMs Calothrix rhizosoleniae SC01, a genome-scale metabolic model of Calothrix rhizosoleniae SC01: 95 reactions and 48 genes.
The model file names no subsystems; reactions are grouped by the subsystem or pathway that their identifiers have in BiGG, VMH, KEGG or MetaCyc, so a group may be only a fragment of its pathway.

1. 3-oxoacyl-[acyl-carrier-protein] reductase (n-C4:0), EC 1.1.1.100
   Acetoacetyl-ACP + H+ + NADPH ⇌ (3R)-3-Hydroxyacyl-[acyl-carrier protein] + NADP+  (cytosol)
   Genes: WP_088240221.1 or WP_088240642.1 or WP_088240643.1 or WP_088242122.1 or WP_088242375.1

2. 3-hydroxyacyl-[acyl-carrier-protein] dehydratase (n-C4:0), EC 4.2.1.58
   (3R)-3-Hydroxyacyl-[acyl-carrier protein] → But-2-enoyl-[acyl-carrier protein] + H2O  (cytosol)
   Genes: WP_088240177.1

3. Enoyl-[acyl-carrier-protein] reductase (NADPH) (n-C4:0), EC 2.3.1.86
   But-2-enoyl-[acyl-carrier protein] + H+ + NADPH → Butyryl-ACP (n-C4:0ACP) + NADP+  (cytosol)
   Genes: WP_088240239.1

4. 3-oxoacyl-[acyl-carrier-protein] synthase (n-C6:0), EC 2.3.1.86
   Butyryl-ACP (n-C4:0ACP) + H+ + Malonyl-[acyl-carrier protein] → 3-Oxohexanoyl-[acyl-carrier protein] + Acyl carrier protein + CO2  (cytosol)
   Genes: WP_088239931.1 or WP_088242513.1

5. 3-oxoacyl-[acyl-carrier-protein] reductase (n-C6:0), EC 2.3.1.86
   3-Oxohexanoyl-[acyl-carrier protein] + H+ + NADPH ⇌ (R)-3-Hydroxyhexanoyl-[acyl-carrier protein] + NADP+  (cytosol)
   Genes: WP_088240221.1 or WP_088240642.1 or WP_088240643.1 or WP_088242122.1 or WP_088242375.1

6. 3-hydroxyacyl-[acyl-carrier-protein] dehydratase (n-C6:0), EC 4.2.1.59
   (R)-3-Hydroxyhexanoyl-[acyl-carrier protein] → H2O + Trans-Hex-2-enoyl-[acyl-carrier protein]  (cytosol)
   Genes: WP_088240177.1

7. Enoyl-[acyl-carrier-protein] reductase (NADPH) (n-C6:0), EC 2.3.1.86
   H+ + NADPH + Trans-Hex-2-enoyl-[acyl-carrier protein] → Hexanoyl-ACP (n-C6:0ACP) + NADP+  (cytosol)
   Genes: WP_088240239.1

8. 3-oxoacyl-[acyl-carrier-protein] synthase (n-C8:0), EC 2.3.1.86
   H+ + Hexanoyl-ACP (n-C6:0ACP) + Malonyl-[acyl-carrier protein] → 3-Oxooctanoyl-[acyl-carrier protein] + Acyl carrier protein + CO2  (cytosol)
   Genes: WP_088239931.1 or WP_088242513.1

9. 3-oxoacyl-[acyl-carrier-protein] reductase (n-C8:0), EC 2.3.1.86
   3-Oxooctanoyl-[acyl-carrier protein] + H+ + NADPH ⇌ (R)-3-Hydroxyoctanoyl-[acyl-carrier protein] + NADP+  (cytosol)
   Genes: WP_088240221.1 or WP_088240642.1 or WP_088240643.1 or WP_088242122.1 or WP_088242375.1

10. 3-hydroxyacyl-[acyl-carrier-protein] dehydratase (n-C8:0), EC 4.2.1.59
   (R)-3-Hydroxyoctanoyl-[acyl-carrier protein] → H2O + Trans-Oct-2-enoyl-[acyl-carrier protein]  (cytosol)
   Genes: WP_088240177.1

11. Enoyl-[acyl-carrier-protein] reductase (NADPH) (n-C8:0), EC 2.3.1.86
   H+ + NADPH + Trans-Oct-2-enoyl-[acyl-carrier protein] → NADP+ + Octanoyl-ACP (n-C8:0ACP)  (cytosol)
   Genes: WP_088240239.1

12. 3-oxoacyl-[acyl-carrier-protein] synthase (n-C10:0), EC 2.3.1.86
   H+ + Malonyl-[acyl-carrier protein] + Octanoyl-ACP (n-C8:0ACP) → 3-Oxodecanoyl-[acyl-carrier protein] + Acyl carrier protein + CO2  (cytosol)
   Genes: WP_088239931.1 or WP_088242513.1

13. 3-oxoacyl-[acyl-carrier-protein] reductase (n-C10:0), EC 2.3.1.86
   3-Oxodecanoyl-[acyl-carrier protein] + H+ + NADPH ⇌ (R)-3-Hydroxydecanoyl-[acyl-carrier protein] + NADP+  (cytosol)
   Genes: WP_088240221.1 or WP_088240642.1 or WP_088240643.1 or WP_088242122.1 or WP_088242375.1

14. 3-hydroxyacyl-[acyl-carrier-protein] dehydratase (n-C10:0), EC 4.2.1.59
   (R)-3-Hydroxydecanoyl-[acyl-carrier protein] → H2O + Trans-Dec-2-enoyl-[acyl-carrier protein]  (cytosol)
   Genes: WP_088240177.1

15. Enoyl-[acyl-carrier-protein] reductase (NADPH) (n-C10:0), EC 2.3.1.86
   H+ + NADPH + Trans-Dec-2-enoyl-[acyl-carrier protein] → Decanoyl-ACP (n-C10:0ACP) + NADP+  (cytosol)
   Genes: WP_088240239.1

16. 3-oxoacyl-[acyl-carrier-protein] synthase (n-C12:0), EC 2.3.1.86
   Decanoyl-ACP (n-C10:0ACP) + H+ + Malonyl-[acyl-carrier protein] → 3-Oxododecanoyl-[acyl-carrier protein] + Acyl carrier protein + CO2  (cytosol)
   Genes: WP_088239931.1 or WP_088242513.1

17. 3-oxoacyl-[acyl-carrier-protein] reductase (n-C12:0), EC 2.3.1.86
   3-Oxododecanoyl-[acyl-carrier protein] + H+ + NADPH ⇌ (R)-3-Hydroxydodecanoyl-[acyl-carrier protein] + NADP+  (cytosol)
   Genes: WP_088240221.1 or WP_088240642.1 or WP_088240643.1 or WP_088242122.1 or WP_088242375.1

18. 3-hydroxyacyl-[acyl-carrier-protein] dehydratase (n-C12:0), EC 4.2.1.59
   (R)-3-Hydroxydodecanoyl-[acyl-carrier protein] → H2O + Trans-Dodec-2-enoyl-[acyl-carrier protein]  (cytosol)
   Genes: WP_088240177.1

19. Enoyl-[acyl-carrier-protein] reductase (NADPH) (n-C12:0), EC 2.3.1.86
   H+ + NADPH + Trans-Dodec-2-enoyl-[acyl-carrier protein] → Dodecanoyl-ACP (n-C12:0ACP) + NADP+  (cytosol)
   Genes: WP_088240239.1

20. 3-oxoacyl-[acyl-carrier-protein] synthase (n-C14:0), EC 2.3.1.86
   Dodecanoyl-ACP (n-C12:0ACP) + H+ + Malonyl-[acyl-carrier protein] → 3-Oxotetradecanoyl-[acyl-carrier protein] + Acyl carrier protein + CO2  (cytosol)
   Genes: WP_088239931.1 or WP_088242513.1

21. 3-oxoacyl-[acyl-carrier-protein] reductase (n-C14:0), EC 2.3.1.86
   3-Oxotetradecanoyl-[acyl-carrier protein] + H+ + NADPH ⇌ (R)-3-Hydroxytetradecanoyl-[acyl-carrier protein] + NADP+  (cytosol)
   Genes: WP_088240221.1 or WP_088240642.1 or WP_088240643.1 or WP_088242122.1 or WP_088242375.1

22. 3-hydroxyacyl-[acyl-carrier-protein] dehydratase (n-C14:0), EC 4.2.1.59
   (R)-3-Hydroxytetradecanoyl-[acyl-carrier protein] → H2O + Trans-Tetradec-2-enoyl-[acyl-carrier protein]  (cytosol)
   Genes: WP_088240177.1

23. Enoyl-[acyl-carrier-protein] reductase (NADPH) (n-C14:0), EC 2.3.1.86
   H+ + NADPH + Trans-Tetradec-2-enoyl-[acyl-carrier protein] → Myristoyl-ACP (n-C14:0ACP) + NADP+  (cytosol)
   Genes: WP_088240239.1

24. 3-oxoacyl-[acyl-carrier-protein] synthase (n-C16:0), EC 2.3.1.86
   H+ + Malonyl-[acyl-carrier protein] + Myristoyl-ACP (n-C14:0ACP) → 3-Oxohexadecanoyl-[acyl-carrier protein] + Acyl carrier protein + CO2  (cytosol)
   Genes: WP_088239931.1 or WP_088242513.1

25. 3-oxoacyl-[acyl-carrier-protein] reductase (n-C16:0), EC 2.3.1.86
   3-Oxohexadecanoyl-[acyl-carrier protein] + H+ + NADPH ⇌ R-3-hydroxypalmitoyl-[acyl-carrier protein] + NADP+  (cytosol)
   Genes: WP_088240221.1 or WP_088240642.1 or WP_088240643.1 or WP_088242122.1 or WP_088242375.1

26. 3-hydroxyacyl-[acyl-carrier-protein] dehydratase (n-C16:0), EC 4.2.1.59
   R-3-hydroxypalmitoyl-[acyl-carrier protein] → H2O + Trans-Hexadec-2-enoyl-[acyl-carrier protein]  (cytosol)
   Genes: WP_088240177.1

27. Enoyl-[acyl-carrier-protein] reductase (NADPH) (n-C16:0), EC 1.3.1.10
   H+ + NADPH + Trans-Hexadec-2-enoyl-[acyl-carrier protein] → NADP+ + Palmitoyl-ACP (n-C16:0ACP)  (cytosol)
   Genes: WP_088240239.1

28. 3-oxoacyl-[acyl-carrier-protein] synthase (n-C18:0), EC 2.3.1.41
   H+ + Malonyl-[acyl-carrier protein] + Palmitoyl-ACP (n-C16:0ACP) → 3-Oxooctadecanoyl-[acyl-carrier protein] + Acyl carrier protein + CO2  (cytosol)
   Genes: WP_088239931.1 or WP_088242513.1

29. 3-oxoacyl-[acyl-carrier-protein] reductase (n-C18:0), EC 1.1.1.100
   3-Oxooctadecanoyl-[acyl-carrier protein] + H+ + NADPH ⇌ (R)-3-Hydroxyoctadecanoyl-[acyl-carrier protein] + NADP+  (cytosol)
   Genes: WP_088240221.1 or WP_088240642.1 or WP_088240643.1 or WP_088242122.1 or WP_088242375.1

30. 3-hydroxyacyl-[acyl-carrier-protein] dehydratase (n-C18:0), EC 4.2.1.61
   (R)-3-Hydroxyoctadecanoyl-[acyl-carrier protein] → H2O + Trans-octadec-2-enoyl-[acyl-carrier protein]  (cytosol)
   Genes: WP_088240177.1

31. Enoyl-[acyl-carrier-protein] reductase (NADPH) (n-C18:0), EC 1.3.1.10
   H+ + NADPH + Trans-octadec-2-enoyl-[acyl-carrier protein] → NADP+ + Octadecanoyl-ACP (n-C18:0ACP)  (cytosol)
   Genes: WP_088240239.1

32. Acyl-[acyl-carrier-protein] synthetase (n-C14:0), EC 6.2.1.20
   Acyl carrier protein + ATP + Tetradecanoate (n-C14:0) → AMP + Myristoyl-ACP (n-C14:0ACP) + Diphosphate  (cytosol)
   Genes: WP_088241851.1 or WP_088243014.1

33. Acyl-[acyl-carrier-protein] synthetase  (n-C14:1), EC 6.2.1.20
   Acyl carrier protein + ATP + Tetradecenoate (n-C14:1) → AMP + Diphosphate + Cis-tetradec-7-enoyl-[acyl-carrier protein] (n-C14:1)  (cytosol)
   Genes: WP_088241851.1 or WP_088243014.1

34. 3-oxoacyl-[acyl-carrier-protein] synthase (n-C16:1), EC 2.3.1.41
   H+ + Malonyl-[acyl-carrier protein] + Cis-tetradec-7-enoyl-[acyl-carrier protein] (n-C14:1) → 3-oxo-cis-palm-9-eoyl-[acyl-carrier protein] + Acyl carrier protein + CO2  (cytosol)
   Genes: WP_088239931.1 or WP_088242513.1

35. 3-oxoacyl-[acyl-carrier-protein] reductase (n-C16:1), EC 1.1.1.100
   3-oxo-cis-palm-9-eoyl-[acyl-carrier protein] + H+ + NADPH → (R)-3-hydroxy-cis-palm-9-eoyl-[acyl-carrier protein] + NADP+  (cytosol)
   Genes: WP_088240221.1 or WP_088240642.1 or WP_088240643.1 or WP_088242122.1 or WP_088242375.1

36. 3-hydroxyacyl-[acyl-carrier-protein] dehydratase (n-C16:1), EC 4.2.1.61
   (R)-3-hydroxy-cis-palm-9-eoyl-[acyl-carrier protein] → H2O + Trans-3-cis-9-palmitoleoyl-[acyl-carrier protein]  (cytosol)
   Genes: WP_088240177.1

37. Enoyl-[acyl-carrier-protein] reductase (NADPH) (n-C16:1), EC 1.3.1.10
   H+ + NADPH + Trans-3-cis-9-palmitoleoyl-[acyl-carrier protein] → Cis-hexadec-9-enoyl-[acyl-carrier protein] (n-C16:1) + NADP+  (cytosol)
   Genes: WP_088240239.1

38. 3-oxoacyl-[acyl-carrier-protein] synthase (n-C18:1), EC 2.3.1.179
   H+ + Cis-hexadec-9-enoyl-[acyl-carrier protein] (n-C16:1) + Malonyl-[acyl-carrier protein] → 3-oxo-cis-vacc-11-enoyl-[acyl-carrier protein] + Acyl carrier protein + CO2  (cytosol)
   Genes: WP_088239931.1 or WP_088242513.1

39. 3-oxoacyl-[acyl-carrier-protein] reductase (n-C18:1), EC 1.1.1.100
   3-oxo-cis-vacc-11-enoyl-[acyl-carrier protein] + H+ + NADPH → (R)-3-hydroxy-cis-vacc-11-enoyl-[acyl-carrier protein] + NADP+  (cytosol)
   Genes: WP_088240221.1 or WP_088240642.1 or WP_088240643.1 or WP_088242122.1 or WP_088242375.1

40. 3-hydroxyacyl-[acyl-carrier-protein] dehydratase (n-C18:1), EC 4.2.1.61
   (R)-3-hydroxy-cis-vacc-11-enoyl-[acyl-carrier protein] → H2O + Trans-3-cis-11-vacceoyl-[acyl-carrier protein]  (cytosol)
   Genes: WP_088240177.1

41. Enoyl-[acyl-carrier-protein] reductase (NADPH) (n-C18:1), EC 1.3.1.10
   H+ + NADPH + Trans-3-cis-11-vacceoyl-[acyl-carrier protein] → NADP+ + Cis-octadec-11-enoyl-[acyl-carrier protein] (n-C18:1)  (cytosol)
   Genes: WP_088240239.1

42. Acyl-[acyl-carrier-protein] synthetase  (n-C16:0), EC 6.2.1.20
   Acyl carrier protein + ATP + Hexadecanoate (n-C16:0) → AMP + Palmitoyl-ACP (n-C16:0ACP) + Diphosphate  (cytosol)
   Genes: WP_088241851.1 or WP_088243014.1

43. Acyl-[acyl-carrier-protein] synthetase  (n-C16:1)
   Acyl carrier protein + ATP + Hexadecenoate (n-C16:1) → AMP + Cis-hexadec-9-enoyl-[acyl-carrier protein] (n-C16:1) + Diphosphate  (cytosol)
   Genes: WP_088241851.1 or WP_088243014.1

44. Acyl-[acyl-carrier-protein] synthetase  (n-C18:1)
   Acyl carrier protein + ATP + Octadecenoate (n-C18:1) → AMP + Cis-octadec-11-enoyl-[acyl-carrier protein] (n-C18:1) + Diphosphate  (cytosol)
   Genes: WP_088241851.1 or WP_088243014.1

45. Acyl-[acyl-carrier-protein] synthetase  (n-C18:0), EC 6.2.1.20
   Acyl carrier protein + ATP + Octadecanoate (n-C18:0) → AMP + Octadecanoyl-ACP (n-C18:0ACP) + Diphosphate  (cytosol)
   Genes: WP_088241851.1 or WP_088243014.1

46. Acyl-[acyl-carrier-protein] synthetase  (n-C12:0), EC 6.2.1.
   Acyl carrier protein + ATP + Dodecanoate (n-C12:0) → AMP + Dodecanoyl-ACP (n-C12:0ACP) + Diphosphate  (cytosol)
   Genes: WP_088241851.1 or WP_088243014.1

47. Acyl-[acyl-carrier-protein] synthetase  (n-C10:0), EC 6.2.1.20
   Acyl carrier protein + ATP + Decanoate (n-C10:0) → AMP + Decanoyl-ACP (n-C10:0ACP) + Diphosphate  (cytosol)
   Genes: WP_088241851.1 or WP_088243014.1

48. Acyl-[acyl-carrier-protein] synthetase  (n-C8:0), EC 6.2.1.
   Acyl carrier protein + ATP + Octanoate (n-C8:0) → AMP + Octanoyl-ACP (n-C8:0ACP) + Diphosphate  (cytosol)
   Genes: WP_088241851.1 or WP_088243014.1

49. Trans-2-decenoyl-ACP isomerase
   Trans-Dec-2-enoyl-[acyl-carrier protein] ⇌ Cis-dec-3-enoyl-[acyl-carrier protein] (n-C10:1)  (cytosol)

50. 3-oxoacyl-[acyl-carrier-protein] synthase (n-C12:1), EC 2.3.1.41
   Cis-dec-3-enoyl-[acyl-carrier protein] (n-C10:1) + H+ + Malonyl-[acyl-carrier protein] → 3-oxo-cis-dodec-5-enoyl-[acyl-carrier protein] + Acyl carrier protein + CO2  (cytosol)
   Genes: WP_088239931.1 or WP_088242513.1

51. 3-oxoacyl-[acyl-carrier-protein] reductase (n-C12:1), EC 1.1.1.100
   3-oxo-cis-dodec-5-enoyl-[acyl-carrier protein] + H+ + NADPH → (R)-3-hydroxy-cis-dodec-5-enoyl-[acyl-carrier protein] + NADP+  (cytosol)
   Genes: WP_088240221.1 or WP_088240642.1 or WP_088240643.1 or WP_088242122.1 or WP_088242375.1

52. 3-hydroxyacyl-[acyl-carrier-protein] dehydratase (n-C12:1), EC 4.2.1.61
   (R)-3-hydroxy-cis-dodec-5-enoyl-[acyl-carrier protein] → H2O + Trans-3-cis-5-dodecenoyl-[acyl-carrier protein]  (cytosol)
   Genes: WP_088240177.1

53. Enoyl-[acyl-carrier-protein] reductase (NADPH) (n-C12:1), EC 1.3.1.10
   H+ + NADPH + Trans-3-cis-5-dodecenoyl-[acyl-carrier protein] → Cis-dodec-5-enoyl-[acyl-carrier protein] (n-C12:1) + NADP+  (cytosol)
   Genes: WP_088240239.1

54. 3-oxoacyl-[acyl-carrier-protein] synthase (n-C14:1), EC 2.3.1.41
   Cis-dodec-5-enoyl-[acyl-carrier protein] (n-C12:1) + H+ + Malonyl-[acyl-carrier protein] → 3-oxo-cis-myristol-7-eoyl-[acyl-carrier protein] + Acyl carrier protein + CO2  (cytosol)
   Genes: WP_088239931.1 or WP_088242513.1

55. 3-oxoacyl-[acyl-carrier-protein] reductase (n-C14:1), EC 1.1.1.100
   3-oxo-cis-myristol-7-eoyl-[acyl-carrier protein] + H+ + NADPH → (R)-3-hydroxy-cis-myristol-7-eoyl-[acyl-carrier protein] + NADP+  (cytosol)
   Genes: WP_088240221.1 or WP_088240642.1 or WP_088240643.1 or WP_088242122.1 or WP_088242375.1

56. 3-hydroxyacyl-[acyl-carrier-protein] dehydratase (n-C14:1), EC 4.2.1.61
   (R)-3-hydroxy-cis-myristol-7-eoyl-[acyl-carrier protein] → H2O + Trans-3-cis-7-myristoleoyl-[acyl-carrier protein]  (cytosol)
   Genes: WP_088240177.1

57. Enoyl-[acyl-carrier-protein] reductase (NADPH) (n-C14:1), EC 1.3.1.10
   H+ + NADPH + Trans-3-cis-7-myristoleoyl-[acyl-carrier protein] → NADP+ + Cis-tetradec-7-enoyl-[acyl-carrier protein] (n-C14:1)  (cytosol)
   Genes: WP_088240239.1

58. D-alanine-D-alanine ligase (reversible), EC 6.3.2.4
   2 D-Alanine + ATP ⇌ ADP + D-Alanyl-D-alanine + H+ + Phosphate  (cytosol)
   Genes: WP_088240115.1 or WP_088240858.1

59. UDP-N-acetylmuramoyl-L-alanyl-D-glutamyl-meso-2,6-diaminopimeloyl-D-alanyl-D-alanine synthetase, EC 6.3.2.10
   D-Alanyl-D-alanine + ATP + UDP-N-acetylmuramoyl-L-alanyl-D-gamma-glutamyl-meso-2,6-diaminopimelate → ADP + H+ + Phosphate + UDP-N-acetylmuramoyl-L-alanyl-D-glutamyl-meso-2,6-diaminopimeloyl-D-alanyl-D-alanine  (cytosol)
   Genes: WP_088240043.1

60. Phospho-N-acetylmuramoyl-pentapeptide-transferase (meso-2,6-diaminopimelate), EC 2.7.8.13
   Undecaprenyl phosphate + UDP-N-acetylmuramoyl-L-alanyl-D-glutamyl-meso-2,6-diaminopimeloyl-D-alanyl-D-alanine → Undecaprenyl-diphospho-N-acetylmuramoyl-L-alanyl-D-glutamyl-meso-2,6-diaminopimeloyl-D-alanyl-D-alanine + UMP  (cytosol)
   Genes: WP_088241707.1

61. UDP-N-acetylglucosamine-N-acetylmuramyl-(pentapeptide)pyrophosphoryl-undecaprenol N-acetylglucosamine transferase, EC 2.4.1.227
   UDP-N-acetyl-D-glucosamine + Undecaprenyl-diphospho-N-acetylmuramoyl-L-alanyl-D-glutamyl-meso-2,6-diaminopimeloyl-D-alanyl-D-alanine → H+ + Undecaprenyl-diphospho-N-acetylmuramoyl-(N-acetylglucosamine)-L-ala-D-glu-meso-2,6-diaminopimeloyl-D-ala-D-ala + UDP  (cytosol)
   Genes: WP_088243421.1

62. Fatty-acid-CoA thioesterase (decanoate), EC 3.1.2.2
   Decanoyl-CoA (n-C10:0CoA) + H2O → CoA + Decanoate (n-C10:0) + H+  (cytosol)

63. Fatty-acid-CoA thioesterase (octanoate)
   H2O + Octanoyl-CoA (n-C8:0CoA) → CoA + H+ + Octanoate (n-C8:0)  (cytosol)

64. Fatty-acid-CoA ligase (tetradecenoate transport via vectoral Co-A coupling)
   ATP [cytosol] + CoA [cytosol] + H+ [periplasm] + Tetradecenoate (n-C14:1) [periplasm] → AMP [cytosol] + H+ [cytosol] + Diphosphate [cytosol] + Tetradecenoyl-CoA (n-C14:1CoA) [cytosol]

65. Fatty-acid-CoA ligase (hexadecenoate transport via vectoral Co-A coupling)
   ATP [cytosol] + CoA [cytosol] + H+ [periplasm] + Hexadecenoate (n-C16:1) [periplasm] → AMP [cytosol] + H+ [cytosol] + Hexadecenoyl-CoA (n-C16:1CoA) [cytosol] + Diphosphate [cytosol]

66. Glucosamine-1-phosphate N-acetyltransferase, EC 2.3.1.157
   Acetyl-CoA + D-Glucosamine 1-phosphate → N-Acetyl-D-glucosamine 1-phosphate + CoA + H+  (cytosol)
   Genes: WP_088239706.1

67. UDP-N-acetylglucosamine diphosphorylase, EC 2.7.7.23
   N-Acetyl-D-glucosamine 1-phosphate + H+ + UTP → Diphosphate + UDP-N-acetyl-D-glucosamine  (cytosol)
   Genes: WP_088239706.1

68. UDP-N-acetylglucosamine 1-carboxyvinyltransferase, EC 2.5.1.7
   Phosphoenolpyruvate + UDP-N-acetyl-D-glucosamine → Phosphate + UDP-N-acetyl-3-O-(1-carboxyvinyl)-D-glucosamine  (cytosol)
   Genes: WP_088241497.1

69. UDP-N-acetylenolpyruvoylglucosamine reductase, EC 1.3.1.98
   H+ + NADPH + UDP-N-acetyl-3-O-(1-carboxyvinyl)-D-glucosamine → NADP+ + UDP-N-acetylmuramate  (cytosol)
   Genes: WP_088240649.1

70. UDP-N-acetylmuramoyl-L-alanine synthetase, EC 6.3.2.8
   L-Alanine + ATP + UDP-N-acetylmuramate → ADP + H+ + Phosphate + UDP-N-acetylmuramoyl-L-alanine  (cytosol)
   Genes: WP_088240650.1

71. UDP-N-acetylmuramoyl-L-alanyl-D-glutamate synthetase, EC 6.3.2.9
   ATP + D-Glutamate + UDP-N-acetylmuramoyl-L-alanine → ADP + H+ + Phosphate + UDP-N-acetylmuramoyl-L-alanyl-D-glutamate  (cytosol)
   Genes: WP_088242877.1

72. UDP-N-acetylmuramoyl-L-alanyl-D-glutamyl-meso-2,6-diaminopimelate synthetase, EC 6.3.2.13
   Meso-2,6-Diaminoheptanedioate + ATP + UDP-N-acetylmuramoyl-L-alanyl-D-glutamate → ADP + H+ + Phosphate + UDP-N-acetylmuramoyl-L-alanyl-D-gamma-glutamyl-meso-2,6-diaminopimelate  (cytosol)
   Genes: WP_088241128.1 or WP_088243129.1

73. Alpha-D-glucose cytidylyltransferase, EC 2.7.7.33
   CTP + D-Glucose 1-phosphate + H+ ⇌ Diphosphate + CDP-glucose  (cytosol)
   Genes: WP_088242533.1

74. CDP glucose 4 6 dehydratase, EC 4.2.1.45
   CDP-glucose → H2O + CDP-4-dehydro-6-deoxy-D-glucose  (cytosol)

75. CDP 4 dehydro 6 deoxyglucose reductase
   H+ + NADH + CDP-4-dehydro-6-deoxy-D-glucose → H2O + NAD+ + CDP-4-dehydro-3-6-dideoxy-D-glucose  (cytosol)

76. CDP abequose synthase
   H+ + NADH + CDP-4-dehydro-3-6-dideoxy-D-glucose → NAD+ + CDP-abequose  (cytosol)

77. Abequosyl transferase
   CDP-abequose + Undecaprenyl diphosphate galactose-rhamnose-mannose → CDP + H+ + Undecaprenyl diphosphate galactose-rhamnose-mannose-abequose  (cytosol)

78. O-antigen Acetyl-Transferase
   Acetyl-CoA + Undecaprenyl diphosphate galactose-rhamnose-mannose-abequose → CoA + Undecaprenyl diphosphate galactose-rhamnose-mannose-abequose-acetyl  (cytosol)

79. Glucose-1-phosphate thymidylyltransferase, EC 2.7.7.24
   DTTP + D-Glucose 1-phosphate + H+ → DTDPglucose + Diphosphate  (cytosol)
   Genes: WP_088242533.1 or WP_088243816.1

80. DTDPglucose 4,6-dehydratase, EC 4.2.1.46
   DTDPglucose → DTDP-4-dehydro-6-deoxy-D-glucose + H2O  (cytosol)
   Genes: WP_088240599.1 or WP_088242258.1 or WP_088242472.1 or WP_088243809.1 or WP_088243810.1

81. DTDP-4-dehydrorhamnose 3,5-epimerase, EC 5.1.3.13
   DTDP-4-dehydro-6-deoxy-D-glucose → DTDP-4-dehydro-6-deoxy-L-mannose  (cytosol)
   Genes: WP_088242529.1 or WP_088242823.1

82. DTDP-4-dehydrorhamnose reductase, EC 1.1.1.133
   DTDP-4-dehydro-6-deoxy-L-mannose + H+ + NADPH → DTDP-L-rhamnose + NADP+  (cytosol)
   Genes: WP_088239970.1 or WP_088242824.1

83. Rhamnosyl transferase
   DTDP-L-rhamnose + Undecaprenyl diphosphate galactose → DTDP + H+ + Undecaprenyl diphosphate galactose-rhamnose  (cytosol)

84. Mannosyl transferase
   GDP-D-mannose + Undecaprenyl diphosphate galactose-rhamnose → GDP + H+ + Undecaprenyl diphosphate galactose-rhamnose-mannose  (cytosol)

85. UTP-glucose-1-phosphate uridylyltransferase (irreversible), EC 2.7.7.9
   D-Glucose 1-phosphate + H+ + UTP → Diphosphate + UDPglucose  (cytosol)
   Genes: WP_088242825.1 or WP_088243328.1

86. UDPglucose 6-dehydrogenase, EC 1.1.1.22
   H2O + 2 NAD+ + UDPglucose → 3 H+ + 2 NADH + UDP-D-glucuronate  (cytosol)
   Genes: WP_088241109.1 or WP_088243053.1

87. Glutamine-fructose-6-phosphate transaminase, EC 2.6.1.16
   D-Fructose 6-phosphate + L-Glutamine → D-Glucosamine 6-phosphate + L-Glutamate  (cytosol)
   Genes: WP_088241779.1

88. Phosphoglucosamine mutase, EC 5.4.2.10
   D-Glucosamine 1-phosphate ⇌ D-Glucosamine 6-phosphate  (cytosol)
   Genes: WP_088241283.1

89. Glutamate racemase, EC 5.1.1.3
   D-Glutamate ⇌ L-Glutamate  (cytosol)
   Genes: WP_088243214.1

90. Myo-inositol 1-phosphatase, EC 3.1.3.25
   H2O + 1D-myo-Inositol 1-phosphate → Myo-Inositol + Phosphate  (cytosol)
   Genes: WP_088239850.1

91. Undecaprenyl-diphosphatase
   H2O + Undecaprenyl diphosphate → H+ + Phosphate + Undecaprenyl phosphate  (cytosol)
   Genes: WP_088241174.1 or WP_088242040.1

92. Undecaprenol-phosphate galactosephosphotransferase
   2 H+ + Undecaprenyl phosphate + UDPgalactose → UMP + Undecaprenyl diphosphate galactose  (cytosol)

93. Undecaprenyl phosphate transport (external to cytoplasm)
   Undecaprenyl phosphate [extracellular space] → Undecaprenyl phosphate [cytosol]

94. GDP-mannose phyrophosphatase, EC 3.6.1.21
   GDP-D-mannose + H2O → GMP + 2 H+ + D-Mannose 1-phosphate  (cytosol)

95. Mannose-1-phosphate guanylyltransferase (GDP), EC 2.7.7.22
   GDP + H+ + D-Mannose 1-phosphate → GDP-D-mannose + Phosphate  (cytosol)
   Genes: WP_088240586.1 or WP_088241900.1 or WP_088242705.1 or WP_088243815.1

Genes: WP_088240177.1, WP_088240221.1, WP_088240642.1, WP_088240643.1, WP_088242122.1, WP_088242375.1, WP_088239931.1, WP_088242513.1, WP_088241851.1, WP_088243014.1, WP_088240115.1, WP_088240858.1, WP_088240239.1, WP_088239706.1, WP_088242533.1, WP_088243816.1, WP_088242825.1, WP_088243328.1, WP_088241779.1, WP_088243214.1, WP_088240586.1, WP_088241900.1, WP_088242705.1, WP_088243815.1, WP_088239850.1, WP_088241707.1, WP_088241283.1, WP_088242529.1, WP_088242823.1, WP_088239970.1, WP_088242824.1, WP_088240599.1, WP_088242258.1, WP_088242472.1, WP_088243809.1, WP_088243810.1, WP_088241128.1, WP_088243129.1, WP_088241497.1, WP_088243421.1, WP_088242877.1, WP_088240650.1, WP_088240649.1, WP_088241174.1, WP_088242040.1, WP_088241109.1, WP_088243053.1, WP_088240043.1

Subsystem: Cell Envelope Biosynthesis